# Phytohormone action > signalling peptides > NCRP (non-cysteine-rich-peptide) category > CIF-peptide activity

Organism: Avicennia marina
Source: MapMan bin assignment (PLAZA 5.0)

Phytohormone action > signalling peptides > NCRP (non-cysteine-rich-peptide) category > CIF-peptide activity > TWS-precursor polypeptide (TWS1) (2):
MSTRG.22227, MSTRG.1030

Phytohormone action > signalling peptides > NCRP (non-cysteine-rich-peptide) category > CIF-peptide activity > CIF-precursor polypeptide (1):
MSTRG.1226

Phytohormone action > signalling peptides > NCRP (non-cysteine-rich-peptide) category > CIF-peptide activity > CIF/TWS1-peptide receptor (GSO) (2):
MSTRG.11473, MSTRG.16377

Identifier: 11.10.1.4
Parent bin: Phytohormone action > signalling peptides > NCRP (non-cysteine-rich-peptide) category
Child terms with annotated genes: Phytohormone action > signalling peptides > NCRP (non-cysteine-rich-peptide) category > CIF-peptide activity > TWS-precursor polypeptide (TWS1) (2); Phytohormone action > signalling peptides > NCRP (non-cysteine-rich-peptide) category > CIF-peptide activity > CIF-precursor polypeptide (1); Phytohormone action > signalling peptides > NCRP (non-cysteine-rich-peptide) category > CIF-peptide activity > CIF/TWS1-peptide receptor (GSO) (2)
